Organism: Triticum turgidum
Source: MapMan bin assignment (PLAZA 5.0)

Genes assigned to this bin (4):
TRITD3Av1G020920 TRITD3Av1G183880 TRITD3Bv1G025010 TRITD3Bv1G165400

MapMan bin: Protein modification > lipidation > Cys-linked prenylation > type-I protein prenyltransferase heterodimer > subunit beta
Identifier: 18.3.2.1.2
Parent bin: Protein modification > lipidation > Cys-linked prenylation > type-I protein prenyltransferase heterodimer
